superpathway of polyamine biosynthesis

Organism: Rosa multiflora
Source: RmultifloraCyc enzyme list, placed on PMN pathways by enzyme name (computationally predicted pathway/genome database)

Reaction steps:
1. H2O + agmatine => ammonium + N-carbamoylputrescine (EC 3.5.3.12; AGMATINE-DEIMINASE-RXN)
   enzyme: agmatine deaminase, encoded by RMU_SC0018187.1_G000001, RMU_SC0001017.1_G000016, RMU_SC0025350.1_G000012, RMU_SC0001533.1_G000013, RMU_CO8327535.1_G000001, RMU_SC0005026.1_G000004
2. 2 H+ + N-carbamoylputrescine + H2O => putrescine + CO2 + ammonium (EC 3.5.1.53; N-CARBAMOYLPUTRESCINE-AMIDASE-RXN)
   enzyme: N-carbamoylputrescine amidohydrolase, encoded by RMU_SC0001035.1_G000083
[spermidine biosynthesis I]
3. S-adenosyl-L-methionine + H+ => S-adenosyl 3-(methylsulfanyl)propylamine + CO2 (EC 4.1.1.50; SAMDECARB-RXN)
   enzyme: S-adenosylmethionine decarboxylase, encoded by RMU_CO8473325.1_G000001, RMU_SC0001837.1_G000002, RMU_SC0003265.1_G000008, RMU_SSC0000432.1_G000023
4. putrescine + S-adenosyl 3-(methylsulfanyl)propylamine => H+ + spermidine + S-methyl-5'-thioadenosine (EC 2.5.1.16; SPERMIDINESYN-RXN)
   enzyme: spermidine synthase, encoded by RMU_SC0015522.1_G000006, RMU_SC0000082.1_G000085, RMU_SC0015881.1_G000007, RMU_SC0037536.1_G000001, RMU_SC0037537.1_G000001, RMU_SC0002040.1_G000029, RMU_SC0002888.1_G000005, RMU_SC0004494.1_G000004
[spermine biosynthesis]
5. spermidine + S-adenosyl 3-(methylsulfanyl)propylamine => H+ + spermine + S-methyl-5'-thioadenosine (EC 2.5.1.22; SPERMINE-SYNTHASE-RXN)
   enzyme: spermine synthase, encoded by RMU_SC0004494.1_G000004
   follows step 3

Genes (19): RMU_SC0018187.1_G000001, RMU_SC0001017.1_G000016, RMU_SC0025350.1_G000012, RMU_SC0001533.1_G000013, RMU_CO8327535.1_G000001, RMU_SC0005026.1_G000004, RMU_SC0001035.1_G000083, RMU_CO8473325.1_G000001, RMU_SC0001837.1_G000002, RMU_SC0003265.1_G000008, RMU_SSC0000432.1_G000023, RMU_SC0015522.1_G000006, RMU_SC0000082.1_G000085, RMU_SC0015881.1_G000007, RMU_SC0037536.1_G000001, RMU_SC0037537.1_G000001, RMU_SC0002040.1_G000029, RMU_SC0002888.1_G000005, RMU_SC0004494.1_G000004

Identifier: PWYQT-94
Pathway class: Amide, Amidine, Amine, and Polyamine Biosynthesis
Sub-pathways: spermine biosynthesis; spermidine biosynthesis I
Linked pathways: L-arginine -> urea cycle -> L-arginine biosynthesis II (acetyl cycle)
Evidence in the reference record: computational

Summary (from the reference record of this pathway):
General Information: The polyamines (the most common of which are putrescine, spermidine and spermine) are a group of positively charged organic polycations that are involved in many biological processes, including binding to nucleic acids, stabilizing membranes, and stimulating several enzymes. In plants, polyamines have been involved in senescence and morphogenesis [PMID 11537482]. Their specific molecular functions in vivo are however not yet fully understood. putrescine and spermidine are found in all life forms, and spermine is found mostly in eukaryotes. putrescine is formed from L-arginine by arginine decarboxylase (ADC) (this pathway or, putatively, via putrescine biosynthesis I). [Note: putrescine can also be formed directly from L-ornithine by ornithine decarboxylase (ODC; EC 4.1.1.7). However, it has been shown in the literature that Arabidopsis thaliana most likely lacks enzymes catalyzing reaction EC 4.1.1.17 [PMID 11576438] (but is present in other plant species).] There are two flavors of the ADC pathway. In both cases L-arginine is first converted to agmatine by a biosynthetic arginine decarboxylase. However, in enterobacteria and mycobacteria agmatine is converted directly to putrescine by the enzyme agmatinase (this pathway), while in higher plants, Pseudomonas spp., Aeromonas spp., and lactic bacteria, agmatine is first hydrolyzed by agmatine deiminase into N-carbamoylputrescine and ammonia, and putrescine is formed by removal of the ureido group from N-carbamoylputrescine by the enzyme N-carbamoylputrescine amidohydrolase (this pathway). spermidine and spermine are formed by the addition of a propylamine moiety to putrescine and spermidine, catalyzed by aminopropyltransferases termed spermidine and spermine synthase, respectively. The propylamine group is transferred from S-adenosyl 3-(methylthio)propylamine, which is produced by the action of the pyruvoyl-containing enzyme adenosylmethionine decarboxylase. The other product of the aminopropyltransferase reaction is S-methyl-5'-thioadenosine (MTA), which is recycled back to L-methionine. Although, in Arabidopsis, several enzyme have been predicted to have agmanitase activity, allowing the direct conversion of agmatine into putrescine, their activity remains to be confirmed.
